Pathway: Phenylalanine metabolism - Pyrenophora tritici-repentis
KEGG pathway ptrr00360
Organism: Pyrenophora tritici-repentis (Eukaryotes > Fungi > Ascomycetes > Dothideomycetes)
Derived from the reference map by orthology, which does not show that the pathway is active here.
Class: Metabolism > Amino acid metabolism

Reactions:
(3S)-3-Hydroxyadipyl-CoA => 3-Oxoadipyl-CoA. (3S)-3-Hydroxyadipyl-CoA + NAD+ <=> 3-Oxoadipyl-CoA + NADH + H+ (R06941, EC 1.1.1.157). Catalysed by 3-hydroxybutyryl-CoA dehydrogenase: PtrM4_146850 (6346827).
Phenylacetic acid => 2-Hydroxyphenylacetate. Phenylacetic acid + [Reduced NADPH---hemoprotein reductase] + Oxygen <=> 2-Hydroxyphenylacetate + [Oxidized NADPH---hemoprotein reductase] + H2O (R05487, EC 1.14.14.54). Catalysed by phenylacetate 2-hydroxylase: PtrM4_008000 (6339652), PtrM4_012430 (6340299).
Phenylpyruvate <=> L-Phenylalanine. L-Phenylalanine + 2-Oxoglutarate <=> Phenylpyruvate + L-Glutamate (R00694, EC 2.6.1.1, 2.6.1.5, 2.6.1.57, 2.6.1.9). Catalysed by histidinol-phosphate aminotransferase: PtrM4_060240 (6340700); aromatic amino acid aminotransferase I / 2-aminoadipate transaminase: PtrM4_141250 (6345839), PtrM4_056030 (6350080); aspartate aminotransferase, cytoplasmic: PtrM4_066750 (6341305); aspartate aminotransferase, mitochondrial: PtrM4_101910 (6344340).
Phenylpyruvate => 2-Hydroxyphenylacetate. Phenylpyruvate + Oxygen <=> 2-Hydroxyphenylacetate + CO2 (R01372, EC 1.13.11.27). Catalysed by 4-hydroxyphenylpyruvate dioxygenase: PtrM4_092420 (6342268).
L-Phenylalanine => Phenylpyruvate. L-Phenylalanine + H2O + Oxygen <=> Phenylpyruvate + Ammonia + Hydrogen peroxide (R00689, EC 1.4.3.2). Catalysed by L-amino-acid oxidase: PtrM4_052780 (6344995).
2-Phenylacetamide => Phenylacetic acid. 2-Phenylacetamide + H2O <=> Phenylacetic acid + Ammonia (R02540, EC 3.5.1.4). Catalysed by amidase: PtrM4_017490 (6338357), PtrM4_059610 (6340663), PtrM4_093860 (6342157), PtrM4_114460 (6342774), PtrM4_052040 (6344929), PtrM4_053460 (6345055), PtrM4_139670 (6345976), PtrM4_129630 (6347966), PtrM4_129710 (6347975), PtrM4_079180 (6348821), PtrM4_131110 (6349153).
L-Phenylalanine => 2-Phenylacetamide. L-Phenylalanine + Oxygen <=> 2-Phenylacetamide + CO2 (R00698, EC 1.11.1.21). Catalysed by catalase-peroxidase: PtrM4_125500 (6347633).
L-Phenylalanine => Phenethylamine. L-Phenylalanine <=> Phenethylamine + CO2 (R00699, EC 4.1.1.28). Catalysed by aromatic-L-amino-acid/L-tryptophan decarboxylase: PtrM4_084710 (6348250).
Phenethylamine <=> Phenylacetaldehyde. Phenethylamine + Oxygen + H2O <=> Phenylacetaldehyde + Ammonia + Hydrogen peroxide (R02613, EC 1.4.3.21). Catalysed by primary-amine oxidase: PtrM4_017210 (6338717), PtrM4_026050 (6339102), PtrM4_063520 (6340993), PtrM4_016670 (90954096).
